serotonin and melatonin biosynthesis

Organism: Oryza nivara
Source: OnivaraCyc enzyme list, placed on PMN pathways by enzyme name (computationally predicted pathway/genome database)

Identifier: PWY-6030
Pathway class: Hormone, Neurotransmitter, and Signaling Molecule Biosynthesis
Evidence in the reference record: computational

Summary (from the reference record of this pathway):
Background Serotonin and melatonin are both derived from the amino acid L-tryptophan. Serotonin is a monoamine neurotransmitter found in the CNS and gut. In the CNS, it is causally involved in the regulation of mood, sleep, appetite, memory and learning [PMID 16615082]. Modulation of serotonin at synapses is the modus operandi of several classes of antidepressants. Serotonin in the periphery is expressed in the enterochromaffin cells of the gastrointestinal tract and regulates gut motility. Released from the enterochromaffin cells, it is taken up by platelets and plays a role in primary homeostasis and cell mediated immune responses [PMID 19630576]. Circulating serotonin derived from peripheral tissues is primarily metabolized in the liver to 5-hydroxyindole acetate, which is excreted in the urine, see serotonin degradation. Melatonin is a hormone regulating a number of different physiological functions including sleep induction, circadian rhythm, oxidative stress and immune response [PMID 9674691]. It is synthesized nocturnally in the pineal gland [PMID 20478436]. About this Pathway The biosynthesis of serotonin and melatonin utilize some common reactions starting from L-tryptophan. Tryptophan hydroxylase catalyzes the rate-limiting step of serotonin biosynthesis, the oxidation of L-tryptophan to 5-hydroxy-L-tryptophan [PMID 12379098]. The reaction, which occurs in the presence of molecular oxygen, requires tetrahydrobiopterin as a cofactor. Aromatic L-amino-acid decarboxylase is a pyridoxal 5-phosphate (PLP)-dependent enzyme that catalyzes the decarboxylation of 5-hydroxy-L-tryptophan to the indoleamine serotonin [PMID 1540578]. Serotonin N-acetyltransferase catalyzes the N-acetylation of serotonin to N-acetylserotonin, the rate-limiting step in melatonin synthesis. It is this enzyme which controls the circadian rhythm of melatonin production by the pineal gland. In all vertebrates, enzyme activity is highest at night time and activity decreases very rapidly upon exposure to light [PMID 9238858]. Rhythms in the mammalian pineal gland are set by afferent information derived from the endogenous clock in the hypothalamic suprachiasmatic nucleus (SCN). Acetylserotonin O-methyltransferase is the last enzyme of the melatonin biosynthesis pathway, catalyzing the transfer of a methyl group from S-adenosyl-L-methionine onto N-acetyl-serotonin, to produce melatonin. Melatonin levels are under strong genetic influence and have heterogeneous expression among individuals [PMID 21517957]. Abnormal melatonin synthesis has been reported as a risk factor for a variety of medical conditions, such as diabetes and psychiatric disorders [PMID 18516223].

Steps:
1. (6R)-L-erythro-5,6,7,8-tetrahydrobiopterin + L-tryptophan + dioxygen => 5-hydroxy-L-tryptophan + 4a-hydroxy-L-erythro-5,6,7,8-tetrahydrobiopterin (EC 1.14.16.4; TRYPTOPHAN-5-MONOOXYGENASE-RXN)
   no enzyme is linked to this step in the database
2. 5-hydroxy-L-tryptophan + H+ => serotonin + CO2 (EC 4.1.1.28; RXN3DJ-170)
   enzyme: 5-hydroxy-L-tryptophan decarboxylase, encoded by ONIVA09G11770, ONIVA09G11790
3. acetyl-CoA + serotonin => H+ + coenzyme A + N-acetyl-serotonin (EC 2.3.1.87; RXN3DJ-35528)
   no enzyme is linked to this step in the database
4. S-adenosyl-L-methionine + N-acetyl-serotonin => H+ + S-adenosyl-L-homocysteine + melatonin (EC 2.1.1.4; ACETYLSEROTONIN-O-METHYLTRANSFERASE-RXN)
   enzyme: hydroxyindole O-methyltransferase, encoded by ONIVA06G12600, ONIVA11G15370, ONIVA10G01310, ONIVA10G01330, ONIVA04G07110, ONIVA09G05660, ONIVA04G02960, ONIVA08G03390, ONIVA07G23860

Genes (11): ONIVA09G11770, ONIVA09G11790, ONIVA06G12600, ONIVA11G15370, ONIVA10G01310, ONIVA10G01330, ONIVA04G07110, ONIVA09G05660, ONIVA04G02960, ONIVA08G03390, ONIVA07G23860
